Pathway: Carbon fixation in photosynthetic organisms - Archangium gephyra
KEGG pathway age00710
Organism: Archangium gephyra (Prokaryotes > Bacteria > Myxococcota > Archangium)
Genes are placed on KEGG's reference pathway by orthology. The organism may not use every step.
Class: Metabolism > Energy metabolism

CAM (Crassulacean acid metabolism), dark (module M00168, complete in this genome):
1. Phosphoenolpyruvate + CO2 => Oxaloacetate. Orthophosphate + Oxaloacetate <=> H2O + Phosphoenolpyruvate + CO2 (R00345, EC 4.1.1.31). Catalysed by phosphoenolpyruvate carboxylase: AA314_04373.
2. Oxaloacetate => (S)-Malate. (S)-Malate + NAD+ <=> Oxaloacetate + NADH + H+ (R00342, EC 1.1.1.37). Catalysed by malate dehydrogenase: AA314_05041.

Reductive pentose phosphate cycle (Calvin cycle) (module M00165, partly present):
1. CO2 + D-Ribulose 1,5-bisphosphate => 3-Phospho-D-glycerate. Reaction R00024. No gene is listed for this step.
2. 3-Phospho-D-glycerate => 3-Phospho-D-glyceroyl phosphate. ATP + 3-Phospho-D-glycerate <=> ADP + 3-Phospho-D-glyceroyl phosphate (R01512, EC 2.7.2.3). Catalysed by phosphoglycerate kinase: AA314_06827.
3. 3-Phospho-D-glyceroyl phosphate => D-Glyceraldehyde 3-phosphate. D-Glyceraldehyde 3-phosphate + Orthophosphate + NAD+ <=> 3-Phospho-D-glyceroyl phosphate + NADH + H+ (R01061, EC 1.2.1.12). Catalysed by glyceraldehyde 3-phosphate dehydrogenase (phosphorylating): AA314_06828.
4. D-Glyceraldehyde 3-phosphate <=> Glycerone phosphate (R01015, EC 5.3.1.1). Catalysed by triosephosphate isomerase (TIM): AA314_06826.
5. D-Glyceraldehyde 3-phosphate + Glycerone phosphate => D-Fructose 1,6-bisphosphate. D-Fructose 1,6-bisphosphate <=> Glycerone phosphate + D-Glyceraldehyde 3-phosphate (R01068, EC 4.1.2.13). Catalysed by fructose-bisphosphate aldolase, class I: AA314_05358.
6. D-Fructose 1,6-bisphosphate => D-Fructose 6-phosphate. Reaction R00762. No gene is listed for this step.
7. D-Fructose 6-phosphate + D-Glyceraldehyde 3-phosphate <=> D-Erythrose 4-phosphate + D-Xylulose 5-phosphate (R01067, EC 2.2.1.1). Catalysed by transketolase: AA314_00123.
8. D-Erythrose 4-phosphate + Glycerone phosphate => Sedoheptulose 1,7-bisphosphate. Sedoheptulose 1,7-bisphosphate <=> Glycerone phosphate + D-Erythrose 4-phosphate (R01829, EC 4.1.2.13). Catalysed by fructose-bisphosphate aldolase, class I: AA314_05358.
9. From the product of step 7: D-Erythrose 4-phosphate + D-Fructose 6-phosphate => Sedoheptulose 7-phosphate + D-Glyceraldehyde 3-phosphate. Sedoheptulose 7-phosphate + D-Glyceraldehyde 3-phosphate <=> D-Erythrose 4-phosphate + D-Fructose 6-phosphate (R08575, EC 2.2.1.2). Catalysed by transaldolase: AA314_08570.
10. From the product of step 8: Sedoheptulose 1,7-bisphosphate => Sedoheptulose 7-phosphate. Reaction R01845. No gene is listed for this step.
11. Sedoheptulose 7-phosphate + D-Glyceraldehyde 3-phosphate <=> D-Ribose 5-phosphate + D-Xylulose 5-phosphate (R01641, EC 2.2.1.1). Catalysed by transketolase: AA314_00123.
12. D-Ribose 5-phosphate <=> D-Ribulose 5-phosphate (R01056, EC 5.3.1.6). Catalysed by ribose 5-phosphate isomerase A: AA314_01508; ribose 5-phosphate isomerase B: AA314_04147.
13. From the product of step 11: D-Xylulose 5-phosphate => D-Ribulose 5-phosphate. D-Ribulose 5-phosphate <=> D-Xylulose 5-phosphate (R01529, EC 5.1.3.1). Catalysed by ribulose-phosphate 3-epimerase: AA314_08835.
14. D-Ribulose 5-phosphate => D-Ribulose 1,5-bisphosphate. Reaction R01523. No gene is listed for this step.

Further reactions:
- Pyruvate => Phosphoenolpyruvate. ATP + Pyruvate + Orthophosphate <=> AMP + Phosphoenolpyruvate + Diphosphate (R00206, EC 2.7.9.1). Catalysed by pyruvate, orthophosphate dikinase: AA314_01538.

Modules complete in this genome:
- CAM (Crassulacean acid metabolism), dark (M00168)
